A KEGG organism pathway
Organism: Seohaeicola sp. tig00000074 (Prokaryotes > Bacteria > Alphaproteobacteria > Seohaeicola)
Derived from the reference map by orthology, which does not show that the pathway is active here.
Only part of this genome's gene assignments is listed here.

Reactions
- Methylphosphonate => alpha-D-Ribose 1-methylphosphonate 5-triphosphate. ATP + Methylphosphonate <=> alpha-D-Ribose 1-methylphosphonate 5-triphosphate + Adenine (R10185, EC 2.7.8.37). Catalysed by alpha-D-ribose 1-methylphosphonate 5-triphosphate synthase subunit PhnL: phnL (ACMUJL_15925); alpha-D-ribose 1-methylphosphonate 5-triphosphate synthase subunit PhnH: phnH (ACMUJL_15905); alpha-D-ribose 1-methylphosphonate 5-triphosphate synthase subunit PhnG: phnG (ACMUJL_15900).
- alpha-D-Ribose 1-methylphosphonate 5-triphosphate => alpha-D-Ribose 1-methylphosphonate 5-phosphate. alpha-D-Ribose 1-methylphosphonate 5-triphosphate + H2O <=> alpha-D-Ribose 1-methylphosphonate 5-phosphate + Diphosphate (R10186, EC 3.6.1.63). Catalysed by alpha-D-ribose 1-methylphosphonate 5-triphosphate diphosphatase: ACMUJL_15305.

The pathway described above: Phosphonate and phosphinate metabolism - Seohaeicola sp. tig00000074
KEGG pathway seoh00440
Class: Metabolism > Metabolism of other amino acids
